Organism: Trifolium pratense
Source: MapMan bin assignment (PLAZA 5.0)

Genes assigned to this bin (3):
- TPR.G22996
- TPR.G29645
- TPR.G32180

MapMan bin: Chromatin organisation > post-translational histone modification > PRC1 bifunctional histone ubiquitination and methylation reader complex > associated factors > methylation reader (SHL/EBS)
Identifier: 12.3.6.2.1
Parent bin: Chromatin organisation > post-translational histone modification > PRC1 bifunctional histone ubiquitination and methylation reader complex > associated factors
